Redox homeostasis
Arabidopsis thaliana, MapMan bin assignment (MapMan store resource 532)

Identifier: 10
Child terms with annotated genes: Redox homeostasis > controlled reactive oxygen generation (12); Redox homeostasis > enzymatic reactive oxygen scavenging (20); Redox homeostasis > glutathione-based redox regulation (57); Redox homeostasis > thiol-based redox regulation (60); Redox homeostasis > ascorbate-based redox regulation (45); Redox homeostasis > tocopherol biosynthesis (8); Redox homeostasis > reactive carbonyl scavenging (2); Redox homeostasis > singlet oxygen-induced signalling (8)

Redox homeostasis > controlled reactive oxygen generation (12):
AT1G19230, AT3G45810, AT4G11230, AT4G25090, AT5G60010, RBOH F, RBOHA, RBOHB, RBOHD, RHD2, XDH1, XDH2

Redox homeostasis > enzymatic reactive oxygen scavenging (20):
CAT3, GPX6, MSD1, FSD1, GPX7, GPX4, FSD2, CSD2, GPX8, CSD1, CCS, AT3G56350, CAT1, CAT2, GPX1, FSD3, GPX5, GPX3, CSD3, GPX2

Redox homeostasis > glutathione-based redox regulation (57):
- AT1G44790 (ChaC-like family protein)
- AT1G77290 (Glutathione S-transferase family protein)
- AT4G08790 (Nitrilase/cyanide hydratase and apolipoprotein N-acyltransferase family protein)
- AT4G31290 (ChaC-like family protein)
- AT5G26220 (ChaC-like family protein)
- ATGSTF13 (Glutathione S-transferase family protein)
- ERD9 (Glutathione S-transferase family protein)
- GSH1 (glutamate-cysteine ligase)
- GSH2 (glutathione synthetase 2)
- GSTF10 (glutathione S-transferase PHI 10)
- GSTF11 (glutathione S-transferase F11)
- GSTF12 (glutathione S-transferase phi 12)
- GSTF14 (glutathione S-transferase (class phi) 14)
- GSTF2 (glutathione S-transferase PHI 2)
- GSTF3 (glutathione S-transferase F3)
- GSTF4 (glutathione S-transferase F4)
- GSTF5 (glutathione S-transferase (class phi) 5)
- GSTF6 (glutathione S-transferase 6)
- GSTF7 (glutathione S-transferase 7)
- GSTF8 (glutathione S-transferase phi 8)
- GSTF9 (glutathione S-transferase PHI 9)
- GSTL1 (glutathione transferase lambda 1)
- GSTL2 (glutathione transferase lambda 2)
- GSTL3 (Glutathione S-transferase family protein)
- GSTT1 (glutathione S-transferase THETA 1)
- GSTT2 (glutathione S-transferase THETA 2)
- GSTT3 (glutathione S-transferase THETA 3)
- GSTU1 (glutathione S-transferase TAU 1)
- GSTU10 (glutathione S-transferase TAU 10)
- GSTU11 (glutathione S-transferase TAU 11)
- GSTU12 (glutathione S-transferase TAU 12)
- GSTU13 (glutathione S-transferase tau 13)
- GSTU14 (glutathione S-transferase tau 14)
- GSTU15 (glutathione S-transferase TAU 15)
- GSTU16 (glutathione S-transferase TAU 16)
- GSTU18 (glutathione S-transferase TAU 18)
- GSTU19 (glutathione S-transferase TAU 19)
- GSTU2 (glutathione S-transferase tau 2)
- GSTU20 (glutathione S-transferase TAU 20)
- GSTU21 (glutathione S-transferase TAU 21)
- GSTU22 (glutathione S-transferase TAU 22)
- GSTU23 (glutathione S-transferase TAU 23)
- GSTU24 (glutathione S-transferase TAU 24)
- GSTU25 (glutathione S-transferase TAU 25)
- GSTU26 (glutathione S-transferase tau 26)
- GSTU27 (glutathione S-transferase tau 27)
- GSTU28 (glutathione S-transferase TAU 28)
- GSTU3 (glutathione S-transferase tau 3)
- GSTU4 (glutathione S-transferase tau 4)
- GSTU5 (glutathione S-transferase tau 5)
- GSTU6 (glutathione S-transferase tau 6)
- GSTU7 (glutathione S-transferase tau 7)
- GSTU8 (glutathione S-transferase TAU 8)
- GSTU9 (glutathione S-transferase tau 9)
- GSTZ1 (glutathione S-transferase zeta 1)
- GSTZ2 (glutathione S-transferase (class zeta) 2)
- OXP1 (oxoprolinase 1)

Redox homeostasis > thiol-based redox regulation (60):
PRXIIF, ATTRX4, CXXS1, PMSR3, MSRB1, TH9, ACHT3, THX, PRXQ, TRX3, MSRA5, MSRB9, MSRB7, AT4G31240, WCRKC1, TRX2, MSRB8, TRX z, AT1G60420, TRX1, TDX, TH7, PMSR1, TY1, AT3G11630,
ACHT5, MSRB6, MSRB4, NTRA, TRXF2, TRX5, MSRB5, PMSR2, TO1, 2-Cys Prx B, FTRA1, CDSP32, PER1, AT1G60740, ty2, ACHT2, TPX1, NTRB, ACHT1, MSRB3, AT1G65990, ACHT4, WCRKC2, TRXF1, FTRA2,
TH8, AT2G04700, PMSR4, TO2, TPX2, NTRC, MSRB2, AT3G52960, AT3G56420, CXXS2

Redox homeostasis > ascorbate-based redox regulation (45):
- MDAR1 (monodehydroascorbate reductase 1)
- GulLO6 (D-arabinono-1,4-lactone oxidase family protein)
- TAPX (thylakoidal ascorbate peroxidase)
- VTC4 (Inositol monophosphatase family protein)
- APX2 (ascorbate peroxidase 2)
- MDAR6 (monodehydroascorbate reductase 6)
- AT3G55590 (Glucose-1-phosphate adenylyltransferase family protein)
- ACYB-2 (Cytochrome b561/ferric reductase transmembrane protein family)
- APX5 (ascorbate peroxidase 5)
- GulLO4 (D-arabinono-1,4-lactone oxidase family protein)
- GME (GDP-D-mannose 3',5'-epimerase)
- GulLO3 (D-arabinono-1,4-lactone oxidase family protein)
- VTC2 (GDP-L-galactose phosphorylase 1)
- CYT1 (Glucose-1-phosphate adenylyltransferase family protein)
- AT4G33670 (NAD(P)-linked oxidoreductase superfamily protein)
- GLDH (L-galactono-1,4-lactone dehydrogenase)
- GR1
- CYB-1 (cytochrome B561-1)
- DHAR3 (dehydroascorbate reductase 1)
- AT5G21105 (Plant L-ascorbate oxidase)
- AT1G26100 (Cytochrome b561/ferric reductase transmembrane protein family)
- APX1 (ascorbate peroxidase 1)
- DHAR1 (dehydroascorbate reductase)
- DHAR2 (dehydroascorbate reductase 2)
- AT1G14730 (Cytochrome b561/ferric reductase transmembrane protein family)
- GR (glutathione reductase)
- APX3 (ascorbate peroxidase 3)
- GulLO1 (D-arabinono-1,4-lactone oxidase family protein)
- PHT4;1 (phosphate transporter 4;1)
- GulLO2 (D-arabinono-1,4-lactone oxidase family protein)
- GulLO7 (FAD-dependent oxidoreductase family protein)
- MDAR4 (monodehydroascorbate reductase 4)
- PMM (phosphomannomutase)
- DIN9 (Mannose-6-phosphate isomerase, type I)
- ATMDAR2 (Pyridine nucleotide-disulfide oxidoreductase family protein)
- VTC5 (GDP-L-galactose phosphorylase VITAMIN C DEFECTIVE 5 (VTC5))
- GulLO5 (D-arabinono-1,4-lactone oxidase family protein)
- MEE31 (Mannose-6-phosphate isomerase, type I)
- AT5G21100 (Plant L-ascorbate oxidase)
- AT1G19550 (Glutathione S-transferase family protein)
- ANTR2 (Major facilitator superfamily protein)
- AT4G30570 (Glucose-1-phosphate adenylyltransferase family protein)
- MDHAR (monodehydroascorbate reductase)
- AT4G39830 (Cupredoxin superfamily protein)
- SAPX (stromal ascorbate peroxidase)

Redox homeostasis > tocopherol biosynthesis (8):
APG1, AT1G78620, G-TMT, HPT1, PDS1, TAT7, VTE1, VTE5

Redox homeostasis > reactive carbonyl scavenging (2):
AOR, AT4G13010

Redox homeostasis > singlet oxygen-induced signalling (8):
- FTSH6 (FTSH protease 6)
- VAR2 (FtsH extracellular protease family)
- EX1 (UvrB/UvrC domain protein (DUF3506))
- FTSH8 (FTSH protease 8)
- EX2 (UvrB/UvrC domain protein (DUF3506))
- AT3G02790 (zinc finger (C2H2 type) family protein)
- AT5G14260 (Rubisco methyltransferase family protein)
- AT5G16470 (zinc finger (C2H2 type) family protein)
